superpathway of choline biosynthesis

Organism: Dioscorea rotundata
Source: DrotundataCyc enzyme list, placed on PMN pathways by enzyme name (computationally predicted pathway/genome database)

Reactions in order:
[choline biosynthesis I]
1. H+ + L-serine => ethanolamine + CO2 (EC 4.1.1; RXN-5641)
   no enzyme is linked to this step in the database
2. ethanolamine + ATP => H+ + O-phosphoethanolamine + ADP (EC 2.7.1.82; ETHANOLAMINE-KINASE-RXN)
   enzyme: ethanolamine kinase, encoded by DRNTG_19261, DRNTG_19952, DRNTG_07380
3. S-adenosyl-L-methionine + O-phosphoethanolamine => H+ + S-adenosyl-L-homocysteine + N-methylethanolamine phosphate (EC 2.1.1.103; 2.1.1.103-RXN)
   enzyme: phosphoethanolamine N-methyltransferase, encoded by DRNTG_31803, DRNTG_23029, DRNTG_23030, DRNTG_12501, DRNTG_14979, DRNTG_20102, DRNTG_24770, DRNTG_04474, DRNTG_30743, DRNTG_30995, DRNTG_08050
4. S-adenosyl-L-methionine + N-methylethanolamine phosphate => H+ + N-dimethylethanolamine phosphate + S-adenosyl-L-homocysteine (EC 2.1.1.103; RXN-5642)
   no enzyme is linked to this step in the database
5. S-adenosyl-L-methionine + N-dimethylethanolamine phosphate => H+ + phosphocholine + S-adenosyl-L-homocysteine (EC 2.1.1.103; RXN-5643)
   no enzyme is linked to this step in the database
6. phosphocholine + H2O => choline + phosphate (EC 3.1.3.75; RXN-5647; location: periplasm (sensu Gram-negative Bacteria))
   enzyme: phosphocholine phosphatase, encoded by DRNTG_14781, DRNTG_21858
[choline biosynthesis III]
7. H+ + phosphocholine + CTP => CDP-choline + diphosphate (EC 2.7.7.15; 2.7.7.15-RXN)
   enzyme: CTP:phosphocholine cytidylyltransferase, encoded by DRNTG_13993, DRNTG_01729, DRNTG_27506, DRNTG_31483
8. a 1,2-diacyl-sn-glycerol + CDP-choline => a phosphatidylcholine + CMP + H+ (EC 2.7.8.2; RXN-5781)
   enzyme: diacylglycerol cholinephosphotransferase, encoded by DRNTG_16238
9. a phosphatidylcholine + H2O => a phosphatidate + choline + H+ (EC 3.1.4.4; PHOSCHOL-RXN)
   enzyme: phosphatidylcholine cholineesterase, encoded by DRNTG_31929, DRNTG_31930, DRNTG_18609, DRNTG_09979, DRNTG_09980, DRNTG_09989, DRNTG_09990, DRNTG_33583, DRNTG_33584, DRNTG_23262, DRNTG_23263, DRNTG_13347, DRNTG_24309, DRNTG_16702, DRNTG_16703, DRNTG_17965, DRNTG_25805, DRNTG_31050, DRNTG_08176
[choline biosynthesis II]
10. S-adenosyl-L-methionine + ethanolamine => H+ + N-monomethylethanolamine + S-adenosyl-L-homocysteine (EC 2.1.1; RXN-5761)
11. S-adenosyl-L-methionine + N-monomethylethanolamine => H+ + N-dimethylethanolamine + S-adenosyl-L-homocysteine (EC 2.1.1; RXN-5762)
12. S-adenosyl-L-methionine + N-dimethylethanolamine => H+ + choline + S-adenosyl-L-homocysteine (EC 2.1.1; RXN-5763)

Genes (40): DRNTG_19261, DRNTG_19952, DRNTG_07380, DRNTG_31803, DRNTG_23029, DRNTG_23030, DRNTG_12501, DRNTG_14979, DRNTG_20102, DRNTG_24770, DRNTG_04474, DRNTG_30743, DRNTG_30995, DRNTG_08050, DRNTG_14781, DRNTG_21858, DRNTG_13993, DRNTG_01729, DRNTG_27506, DRNTG_31483, DRNTG_16238, DRNTG_31929, DRNTG_31930, DRNTG_18609, DRNTG_09979, DRNTG_09980, DRNTG_09989, DRNTG_09990, DRNTG_33583, DRNTG_33584, DRNTG_23262, DRNTG_23263, DRNTG_13347, DRNTG_24309, DRNTG_16702, DRNTG_16703, DRNTG_17965, DRNTG_25805, DRNTG_31050, DRNTG_08176

Identifier: PWY-4762
Pathway class: Fatty Acid and Lipid Biosynthesis
Sub-pathways: choline biosynthesis III; choline biosynthesis I
Evidence in the reference record: curator inference

Summary (from the reference record of this pathway):
Summary from MetaCyc: Choline is a fundamental metabolite in plants because of its contribution to the synthesis of the membrane phospholipid phosphatidylcholine, which accounts for 40 to 60% of lipids in non-plastid plant membranes [PMID 12215503]. Choline is also a precursor for the formation of glycine betaine (glycine betaine biosynthesis III (plants)) in certain plants such as spinach, where this osmoprotectant is accumulated and confers also tolerance to salinity, drought, and other environmental stresses. In addition choline has been recognized as an essential nutrient for humans [PMID 11481443]. The choline biosynthetic pathway enables plants to decouple choline synthesis from lipid metabolism (Kennedy pathway - triacylglycerol biosynthesis) and provides them with the metabolic flexibility to adapt to environmental conditions where large and variable amounts of choline are beneficial for survival [PMID 11461929]. The first step in choline biosynthesis is the direct decarboxylation of serine to ethanolamine [PMID 11461929], which is catalyzed by a serine decarboxylase unique to plants [PMID 14634155]. Ethanolamine is widely recognized as the entrance compound to choline biosynthesis. The synthesis of choline from ethanolamine may take place at three parallel pathways, where three consecutive N-methylation steps are carried out either on free-bases, phospho-bases [PMID 10799484], phosphatidyl-bases [PMID 11481443] or a mixture of the latter. The biosynthesis of choline appears to be regulated by a feedback response of phosphocholine inhibiting its own synthesis by decreasing N-methyltransferase (PEAMT) activities involved in the pathway [PMID 10799484]. The activity of PEAMT was considerably increased when plants were exposed to salt stress [PMID 10799484] [PMID 12232019], which is consistent with the high demand for choline as osmoprotectant precursor in such plants. The release of choline from the different pathway levels is species-specific. Phosphocholine can either be directly dephosphorylated to release choline as observed in spinach [PMID 12232019] or incorporated into phosphatidylcholine with the subsequent release of choline, as in tobacco [PMID 10806254].
